# Valine, leucine and isoleucine degradation - Vitreoscilla massiliensis
KEGG pathway vms00280
Organism: Vitreoscilla massiliensis (Prokaryotes > Bacteria > Betaproteobacteria > Vitreoscilla)
Genes are placed on KEGG's reference pathway by orthology. The organism may not use every step.
Only part of this genome's gene assignments is listed here.
Class: Metabolism > Amino acid metabolism

Leucine degradation, leucine => acetoacetate + acetyl-CoA (module M00036, partly present):
1) L-Leucine <=> 4-Methyl-2-oxopentanoate. L-Leucine + 2-Oxoglutarate <=> 4-Methyl-2-oxopentanoate + L-Glutamate (R01090, EC 2.6.1.42). Catalysed by branched-chain amino acid aminotransferase: LVJ82_17550.
2) 4-Methyl-2-oxopentanoate + Enzyme N6-(lipoyl)lysine => [Dihydrolipoyllysine-residue (2-methylpropanoyl)transferase] S-(3-methylbutanoyl)dihydrolipoyllysine. Reaction R07601 then R07602.
3) [Dihydrolipoyllysine-residue (2-methylpropanoyl)transferase] S-(3-methylbutanoyl)dihydrolipoyllysine => 3-Methylbutanoyl-CoA + Enzyme N6-(dihydrolipoyl)lysine. Reaction R04097.
4) Enzyme N6-(dihydrolipoyl)lysine => Enzyme N6-(lipoyl)lysine. Enzyme N6-(dihydrolipoyl)lysine + NAD+ <=> Enzyme N6-(lipoyl)lysine + NADH + H+ (R07618, EC 1.8.1.4). Catalysed by dihydrolipoyl dehydrogenase: LVJ82_11050, lpdA (LVJ82_11225), lpdA (LVJ82_14680).
5) From the product of step 3: 3-Methylbutanoyl-CoA => 3-Methylcrotonyl-CoA. 3-Methylbutanoyl-CoA + FAD <=> 3-Methylcrotonyl-CoA + FADH2 (R04095, EC 1.3.8.4). Catalysed by isovaleryl-CoA dehydrogenase: LVJ82_16220.
6) 3-Methylcrotonyl-CoA => 3-Methylglutaconyl-CoA. ATP + 3-Methylcrotonyl-CoA + HCO3- <=> ADP + Orthophosphate + 3-Methylglutaconyl-CoA (R04138, EC 6.4.1.4). Catalysed by 3-methylcrotonyl-CoA carboxylase alpha subunit: LVJ82_16235; 3-methylcrotonyl-CoA carboxylase beta subunit: LVJ82_16225.
7) 3-Methylglutaconyl-CoA <=> (S)-3-Hydroxy-3-methylglutaryl-CoA. (S)-3-Hydroxy-3-methylglutaryl-CoA <=> 3-Methylglutaconyl-CoA + H2O (R02085, EC 4.2.1.18). Catalysed by methylglutaconyl-CoA hydratase: LVJ82_16230.
8) (S)-3-Hydroxy-3-methylglutaryl-CoA => Acetoacetate. (S)-3-Hydroxy-3-methylglutaryl-CoA <=> Acetyl-CoA + Acetoacetate (R01360, EC 4.1.3.4). Catalysed by hydroxymethylglutaryl-CoA lyase: LVJ82_16240.

Further reactions:
  2-Methylacetoacetyl-CoA => Propanoyl-CoA + Acetyl-CoA. Propanoyl-CoA + Acetyl-CoA <=> CoA + 2-Methylacetoacetyl-CoA (R00927, EC 2.3.1.16). Catalysed by acetyl-CoA acyltransferase: LVJ82_06505.
  Acetyl-CoA <=> Acetoacetyl-CoA. 2 Acetyl-CoA <=> CoA + Acetoacetyl-CoA (R00238, EC 2.3.1.16, 2.3.1.9). Catalysed by acetyl-CoA C-acetyltransferase: LVJ82_11390, LVJ82_16430; acetyl-CoA acyltransferase: LVJ82_06505.
  (S)-Methylmalonate semialdehyde => Methylmalonate. (S)-Methylmalonate semialdehyde + NAD+ + H2O <=> Methylmalonate + NADH + H+ (R03869, EC 1.2.1.3). Catalysed by aldehyde dehydrogenase (NAD+): LVJ82_06010, LVJ82_17770.
  Acetoacetate <=> Acetoacetyl-CoA. Succinyl-CoA + Acetoacetate <=> Succinate + Acetoacetyl-CoA (R00410, EC 2.8.3.5). Catalysed by 3-oxoacid CoA-transferase subunit A: LVJ82_13575; 3-oxoacid CoA-transferase subunit B: LVJ82_13570.
  L-Valine <=> 3-Methyl-2-oxobutanoic acid. L-Valine + 2-Oxoglutarate <=> 3-Methyl-2-oxobutanoic acid + L-Glutamate (R01214, EC 2.6.1.42). Catalysed by branched-chain amino acid aminotransferase: LVJ82_17550.
  2-Methyl-3-oxopropanoate => Propanoyl-CoA. 2-Methyl-3-oxopropanoate + CoA + NAD+ <=> Propanoyl-CoA + CO2 + NADH + H+ (R00922, EC 1.2.1.27). Catalysed by malonate-semialdehyde dehydrogenase (acetylating) / methylmalonate-semialdehyde dehydrogenase: LVJ82_14905.
  L-Isoleucine <=> (S)-3-Methyl-2-oxopentanoic acid. L-Isoleucine + 2-Oxoglutarate <=> (S)-3-Methyl-2-oxopentanoic acid + L-Glutamate (R02199, EC 2.6.1.42). Catalysed by branched-chain amino acid aminotransferase: LVJ82_17550.
  L-3-Aminoisobutanoate <=> (S)-Methylmalonate semialdehyde. L-Alanine + (S)-Methylmalonate semialdehyde <=> Pyruvate + L-3-Aminoisobutanoate (R04187, EC 2.6.1.18). Catalysed by beta-alanine--pyruvate transaminase: LVJ82_13920.
